ecModel (Yeast-Species-GEMs, ec_Saccharomyces_eubayanus_GEM): Reactions with no subsystem (part 15 of 20)
Organism: Saccharomyces eubayanus
3516 reactions and 650 genes.

- 1-phosphatidyl-1D-myo-inositol (1-18:1, 2-16:1) → 0.835066 1-phosphatidyl-1D-myo-inositol backbone + 0.254413 C16:1 chain + 0.282467 C18:1 chain in the cytoplasm. 1-phosphatidyl-1D-myo-inositol (1-18:1, 2-16:1) [cytoplasm] SLIME rxn, no gene assigned. NOTES: pseudo-reaction part of the SLIMEr formalism (PR #112); units in mg/gDWh
- 1-phosphatidyl-1D-myo-inositol (1-16:0, 2-18:1) → 0.837082 1-phosphatidyl-1D-myo-inositol backbone + 0.256429 C16:0 chain + 0.282467 C18:1 chain in the cytoplasm. 1-phosphatidyl-1D-myo-inositol (1-16:0, 2-18:1) [cytoplasm] SLIME rxn, no gene assigned. NOTES: pseudo-reaction part of the SLIMEr formalism (PR #112); units in mg/gDWh
- 1-phosphatidyl-1D-myo-inositol (1-16:1, 2-18:1) → 0.835066 1-phosphatidyl-1D-myo-inositol backbone + 0.254413 C16:1 chain + 0.282467 C18:1 chain in the cytoplasm. 1-phosphatidyl-1D-myo-inositol (1-16:1, 2-18:1) [cytoplasm] SLIME rxn, no gene assigned. NOTES: pseudo-reaction part of the SLIMEr formalism (PR #112); units in mg/gDWh
- 1-phosphatidyl-1D-myo-inositol (1-18:0, 2-18:1) → 0.865136 1-phosphatidyl-1D-myo-inositol backbone + 0.284483 C18:0 chain + 0.282467 C18:1 chain in the cytoplasm. 1-phosphatidyl-1D-myo-inositol (1-18:0, 2-18:1) [cytoplasm] SLIME rxn, no gene assigned. NOTES: pseudo-reaction part of the SLIMEr formalism (PR #112); units in mg/gDWh
- 1-phosphatidyl-1D-myo-inositol (1-18:1, 2-18:1) → 0.86312 1-phosphatidyl-1D-myo-inositol backbone + 0.564934 C18:1 chain in the cytoplasm. 1-phosphatidyl-1D-myo-inositol (1-18:1, 2-18:1) [cytoplasm] SLIME rxn, no gene assigned. NOTES: pseudo-reaction part of the SLIMEr formalism (PR #112); units in mg/gDWh
- ergosteryl palmitoleate [endoplasmic reticulum membrane] → 0.633054 ergosterol ester backbone [endoplasmic reticulum membrane] + 0.254413 C16:1 chain [cytoplasm]. ergosteryl palmitoleate [endoplasmic reticulum membrane] SLIME rxn, no gene assigned. NOTES: pseudo-reaction part of the SLIMEr formalism (PR #112); units in mg/gDWh
- ergosterol ester backbone [endoplasmic reticulum membrane] → ergosterol ester backbone [cytoplasm]. ergosterol ester transport, ER membrane-cytoplasm, no gene assigned. NOTES: pseudo-reaction part of the SLIMEr formalism (PR #112); units in mg/gDWh
- ergosterol ester backbone [cytoplasm] → ergosterol ester backbone [endoplasmic reticulum membrane]. ergosterol ester transport, ER membrane-cytoplasm (reversible), no gene assigned. NOTES: pseudo-reaction part of the SLIMEr formalism (PR #112); units in mg/gDWh
- ergosteryl oleate [endoplasmic reticulum membrane] → 0.661108 ergosterol ester backbone [endoplasmic reticulum membrane] + 0.282467 C18:1 chain [cytoplasm]. ergosteryl oleate [endoplasmic reticulum membrane] SLIME rxn, no gene assigned. NOTES: pseudo-reaction part of the SLIMEr formalism (PR #112); units in mg/gDWh
- palmitate → 0.255421 fatty acid backbone + 0.256429 C16:0 chain in the cytoplasm. palmitate [cytoplasm] SLIME rxn, no gene assigned. NOTES: pseudo-reaction part of the SLIMEr formalism (PR #112); units in mg/gDWh
- phosphatidylcholine (1-16:0, 2-16:1) [endoplasmic reticulum membrane] → 0.732035 phosphatidylcholine backbone [endoplasmic reticulum membrane] + 0.256429 C16:0 chain [cytoplasm] + 0.254413 C16:1 chain [cytoplasm]. phosphatidylcholine (1-16:0, 2-16:1) [endoplasmic reticulum membrane] SLIME rxn, no gene assigned. NOTES: pseudo-reaction part of the SLIMEr formalism (PR #112); units in mg/gDWh
- phosphatidylcholine backbone [endoplasmic reticulum membrane] → phosphatidylcholine backbone [cytoplasm]. phosphatidylcholine transport, ER membrane-cytoplasm, no gene assigned. NOTES: pseudo-reaction part of the SLIMEr formalism (PR #112); units in mg/gDWh
- phosphatidylcholine backbone [cytoplasm] → phosphatidylcholine backbone [endoplasmic reticulum membrane]. phosphatidylcholine transport, ER membrane-cytoplasm (reversible), no gene assigned. NOTES: pseudo-reaction part of the SLIMEr formalism (PR #112); units in mg/gDWh
- phosphatidylcholine (1-16:1, 2-16:1) [endoplasmic reticulum membrane] → 0.730019 phosphatidylcholine backbone [endoplasmic reticulum membrane] + 0.508826 C16:1 chain [cytoplasm]. phosphatidylcholine (1-16:1, 2-16:1) [endoplasmic reticulum membrane] SLIME rxn, no gene assigned. NOTES: pseudo-reaction part of the SLIMEr formalism (PR #112); units in mg/gDWh
- phosphatidylcholine (1-18:0, 2-16:1) [endoplasmic reticulum membrane] → 0.744089 phosphatidylcholine backbone [endoplasmic reticulum membrane] + 0.254413 C16:1 chain [cytoplasm] + 0.284483 C18:0 chain [cytoplasm]. phosphatidylcholine (1-18:0, 2-16:1) [endoplasmic reticulum membrane] SLIME rxn, no gene assigned. NOTES: pseudo-reaction part of the SLIMEr formalism (PR #112); units in mg/gDWh
- phosphatidylcholine (1-18:1, 2-16:1) [endoplasmic reticulum membrane] → 0.742074 phosphatidylcholine backbone [endoplasmic reticulum membrane] + 0.254413 C16:1 chain [cytoplasm] + 0.282467 C18:1 chain [cytoplasm]. phosphatidylcholine (1-18:1, 2-16:1) [endoplasmic reticulum membrane] SLIME rxn, no gene assigned. NOTES: pseudo-reaction part of the SLIMEr formalism (PR #112); units in mg/gDWh
- phosphatidylcholine (1-16:0, 2-18:1) [endoplasmic reticulum membrane] → 0.760089 phosphatidylcholine backbone [endoplasmic reticulum membrane] + 0.256429 C16:0 chain [cytoplasm] + 0.282467 C18:1 chain [cytoplasm]. phosphatidylcholine (1-16:0, 2-18:1) [endoplasmic reticulum membrane] SLIME rxn, no gene assigned. NOTES: pseudo-reaction part of the SLIMEr formalism (PR #112); units in mg/gDWh
- phosphatidylcholine (1-16:1, 2-18:1) [endoplasmic reticulum membrane] → 0.758073 phosphatidylcholine backbone [endoplasmic reticulum membrane] + 0.254413 C16:1 chain [cytoplasm] + 0.282467 C18:1 chain [cytoplasm]. phosphatidylcholine (1-16:1, 2-18:1) [endoplasmic reticulum membrane] SLIME rxn, no gene assigned. NOTES: pseudo-reaction part of the SLIMEr formalism (PR #112); units in mg/gDWh
- phosphatidylcholine (1-18:0, 2-18:1) [endoplasmic reticulum membrane] → 0.772143 phosphatidylcholine backbone [endoplasmic reticulum membrane] + 0.284483 C18:0 chain [cytoplasm] + 0.282467 C18:1 chain [cytoplasm]. phosphatidylcholine (1-18:0, 2-18:1) [endoplasmic reticulum membrane] SLIME rxn, no gene assigned. NOTES: pseudo-reaction part of the SLIMEr formalism (PR #112); units in mg/gDWh
- phosphatidylcholine (1-18:1, 2-18:1) [endoplasmic reticulum membrane] → 0.770127 phosphatidylcholine backbone [endoplasmic reticulum membrane] + 0.564934 C18:1 chain [cytoplasm]. phosphatidylcholine (1-18:1, 2-18:1) [endoplasmic reticulum membrane] SLIME rxn, no gene assigned. NOTES: pseudo-reaction part of the SLIMEr formalism (PR #112); units in mg/gDWh
- triglyceride (1-16:0, 2-16:1, 3-16:0) [endoplasmic reticulum membrane] → 0.80532 triglyceride backbone [endoplasmic reticulum membrane] + 0.512858 C16:0 chain [cytoplasm] + 0.254413 C16:1 chain [cytoplasm]. triglyceride (1-16:0, 2-16:1, 3-16:0) [endoplasmic reticulum membrane] SLIME rxn, no gene assigned. NOTES: pseudo-reaction part of the SLIMEr formalism (PR #112); units in mg/gDWh
- triglyceride backbone [endoplasmic reticulum membrane] → triglyceride backbone [cytoplasm]. triglyceride transport, ER membrane-cytoplasm, no gene assigned. NOTES: pseudo-reaction part of the SLIMEr formalism (PR #112); units in mg/gDWh
- triglyceride backbone [cytoplasm] → triglyceride backbone [endoplasmic reticulum membrane]. triglyceride transport, ER membrane-cytoplasm (reversible), no gene assigned. NOTES: pseudo-reaction part of the SLIMEr formalism (PR #112); units in mg/gDWh
- triglyceride (1-16:0, 2-18:1, 3-16:0) [endoplasmic reticulum membrane] → 0.833373 triglyceride backbone [endoplasmic reticulum membrane] + 0.512858 C16:0 chain [cytoplasm] + 0.282467 C18:1 chain [cytoplasm]. triglyceride (1-16:0, 2-18:1, 3-16:0) [endoplasmic reticulum membrane] SLIME rxn, no gene assigned. NOTES: pseudo-reaction part of the SLIMEr formalism (PR #112); units in mg/gDWh
- triglyceride (1-16:1, 2-16:1, 3-16:0) [endoplasmic reticulum membrane] → 0.803304 triglyceride backbone [endoplasmic reticulum membrane] + 0.256429 C16:0 chain [cytoplasm] + 0.508826 C16:1 chain [cytoplasm]. triglyceride (1-16:1, 2-16:1, 3-16:0) [endoplasmic reticulum membrane] SLIME rxn, no gene assigned. NOTES: pseudo-reaction part of the SLIMEr formalism (PR #112); units in mg/gDWh
- triglyceride (1-16:1, 2-18:1, 3-16:0) [endoplasmic reticulum membrane] → 0.831358 triglyceride backbone [endoplasmic reticulum membrane] + 0.256429 C16:0 chain [cytoplasm] + 0.254413 C16:1 chain [cytoplasm] + 0.282467 C18:1 chain [cytoplasm]. triglyceride (1-16:1, 2-18:1, 3-16:0) [endoplasmic reticulum membrane] SLIME rxn, no gene assigned. NOTES: pseudo-reaction part of the SLIMEr formalism (PR #112); units in mg/gDWh
- triglyceride (1-18:0, 2-16:1, 3-16:0) [endoplasmic reticulum membrane] → 0.833373 triglyceride backbone [endoplasmic reticulum membrane] + 0.256429 C16:0 chain [cytoplasm] + 0.254413 C16:1 chain [cytoplasm] + 0.284483 C18:0 chain [cytoplasm]. triglyceride (1-18:0, 2-16:1, 3-16:0) [endoplasmic reticulum membrane] SLIME rxn, no gene assigned. NOTES: pseudo-reaction part of the SLIMEr formalism (PR #112); units in mg/gDWh
- triglyceride (1-18:0, 2-18:1, 3-16:0) [endoplasmic reticulum membrane] → 0.861427 triglyceride backbone [endoplasmic reticulum membrane] + 0.256429 C16:0 chain [cytoplasm] + 0.284483 C18:0 chain [cytoplasm] + 0.282467 C18:1 chain [cytoplasm]. triglyceride (1-18:0, 2-18:1, 3-16:0) [endoplasmic reticulum membrane] SLIME rxn, no gene assigned. NOTES: pseudo-reaction part of the SLIMEr formalism (PR #112); units in mg/gDWh
- triglyceride (1-18:1, 2-16:1, 3-16:0) [endoplasmic reticulum membrane] → 0.831358 triglyceride backbone [endoplasmic reticulum membrane] + 0.256429 C16:0 chain [cytoplasm] + 0.254413 C16:1 chain [cytoplasm] + 0.282467 C18:1 chain [cytoplasm]. triglyceride (1-18:1, 2-16:1, 3-16:0) [endoplasmic reticulum membrane] SLIME rxn, no gene assigned. NOTES: pseudo-reaction part of the SLIMEr formalism (PR #112); units in mg/gDWh
- triglyceride (1-18:1, 2-18:1, 3-16:0) [endoplasmic reticulum membrane] → 0.859411 triglyceride backbone [endoplasmic reticulum membrane] + 0.256429 C16:0 chain [cytoplasm] + 0.564934 C18:1 chain [cytoplasm]. triglyceride (1-18:1, 2-18:1, 3-16:0) [endoplasmic reticulum membrane] SLIME rxn, no gene assigned. NOTES: pseudo-reaction part of the SLIMEr formalism (PR #112); units in mg/gDWh
- triglyceride (1-16:0, 2-16:1, 3-16:1) [endoplasmic reticulum membrane] → 0.803304 triglyceride backbone [endoplasmic reticulum membrane] + 0.256429 C16:0 chain [cytoplasm] + 0.508826 C16:1 chain [cytoplasm]. triglyceride (1-16:0, 2-16:1, 3-16:1) [endoplasmic reticulum membrane] SLIME rxn, no gene assigned. NOTES: pseudo-reaction part of the SLIMEr formalism (PR #112); units in mg/gDWh
- triglyceride (1-16:0, 2-18:1, 3-16:1) [endoplasmic reticulum membrane] → 0.831358 triglyceride backbone [endoplasmic reticulum membrane] + 0.256429 C16:0 chain [cytoplasm] + 0.254413 C16:1 chain [cytoplasm] + 0.282467 C18:1 chain [cytoplasm]. triglyceride (1-16:0, 2-18:1, 3-16:1) [endoplasmic reticulum membrane] SLIME rxn, no gene assigned. NOTES: pseudo-reaction part of the SLIMEr formalism (PR #112); units in mg/gDWh
- triglyceride (1-16:1, 2-16:1, 3-16:1) [endoplasmic reticulum membrane] → 0.801288 triglyceride backbone [endoplasmic reticulum membrane] + 0.763239 C16:1 chain [cytoplasm]. triglyceride (1-16:1, 2-16:1, 3-16:1) [endoplasmic reticulum membrane] SLIME rxn, no gene assigned. NOTES: pseudo-reaction part of the SLIMEr formalism (PR #112); units in mg/gDWh
- triglyceride (1-16:1, 2-18:1, 3-16:1) [endoplasmic reticulum membrane] → 0.829342 triglyceride backbone [endoplasmic reticulum membrane] + 0.508826 C16:1 chain [cytoplasm] + 0.282467 C18:1 chain [cytoplasm]. triglyceride (1-16:1, 2-18:1, 3-16:1) [endoplasmic reticulum membrane] SLIME rxn, no gene assigned. NOTES: pseudo-reaction part of the SLIMEr formalism (PR #112); units in mg/gDWh
- triglyceride (1-18:0, 2-16:1, 3-16:1) [endoplasmic reticulum membrane] → 0.831358 triglyceride backbone [endoplasmic reticulum membrane] + 0.508826 C16:1 chain [cytoplasm] + 0.284483 C18:0 chain [cytoplasm]. triglyceride (1-18:0, 2-16:1, 3-16:1) [endoplasmic reticulum membrane] SLIME rxn, no gene assigned. NOTES: pseudo-reaction part of the SLIMEr formalism (PR #112); units in mg/gDWh
- triglyceride (1-18:0, 2-18:1, 3-16:1) [endoplasmic reticulum membrane] → 0.859411 triglyceride backbone [endoplasmic reticulum membrane] + 0.254413 C16:1 chain [cytoplasm] + 0.284483 C18:0 chain [cytoplasm] + 0.282467 C18:1 chain [cytoplasm]. triglyceride (1-18:0, 2-18:1, 3-16:1) [endoplasmic reticulum membrane] SLIME rxn, no gene assigned. NOTES: pseudo-reaction part of the SLIMEr formalism (PR #112); units in mg/gDWh
- triglyceride (1-18:1, 2-16:1, 3-16:1) [endoplasmic reticulum membrane] → 0.829342 triglyceride backbone [endoplasmic reticulum membrane] + 0.508826 C16:1 chain [cytoplasm] + 0.282467 C18:1 chain [cytoplasm]. triglyceride (1-18:1, 2-16:1, 3-16:1) [endoplasmic reticulum membrane] SLIME rxn, no gene assigned. NOTES: pseudo-reaction part of the SLIMEr formalism (PR #112); units in mg/gDWh
- triglyceride (1-18:1, 2-18:1, 3-16:1) [endoplasmic reticulum membrane] → 0.857395 triglyceride backbone [endoplasmic reticulum membrane] + 0.254413 C16:1 chain [cytoplasm] + 0.564934 C18:1 chain [cytoplasm]. triglyceride (1-18:1, 2-18:1, 3-16:1) [endoplasmic reticulum membrane] SLIME rxn, no gene assigned. NOTES: pseudo-reaction part of the SLIMEr formalism (PR #112); units in mg/gDWh
- triglyceride (1-16:0, 2-16:1, 3-18:0) [endoplasmic reticulum membrane] → 0.833373 triglyceride backbone [endoplasmic reticulum membrane] + 0.256429 C16:0 chain [cytoplasm] + 0.254413 C16:1 chain [cytoplasm] + 0.284483 C18:0 chain [cytoplasm]. triglyceride (1-16:0, 2-16:1, 3-18:0) [endoplasmic reticulum membrane] SLIME rxn, no gene assigned. NOTES: pseudo-reaction part of the SLIMEr formalism (PR #112); units in mg/gDWh
- triglyceride (1-16:0, 2-18:1, 3-18:0) [endoplasmic reticulum membrane] → 0.861427 triglyceride backbone [endoplasmic reticulum membrane] + 0.256429 C16:0 chain [cytoplasm] + 0.284483 C18:0 chain [cytoplasm] + 0.282467 C18:1 chain [cytoplasm]. triglyceride (1-16:0, 2-18:1, 3-18:0) [endoplasmic reticulum membrane] SLIME rxn, no gene assigned. NOTES: pseudo-reaction part of the SLIMEr formalism (PR #112); units in mg/gDWh
- triglyceride (1-16:1, 2-16:1, 3-18:0) [endoplasmic reticulum membrane] → 0.831358 triglyceride backbone [endoplasmic reticulum membrane] + 0.508826 C16:1 chain [cytoplasm] + 0.284483 C18:0 chain [cytoplasm]. triglyceride (1-16:1, 2-16:1, 3-18:0) [endoplasmic reticulum membrane] SLIME rxn, no gene assigned. NOTES: pseudo-reaction part of the SLIMEr formalism (PR #112); units in mg/gDWh
- triglyceride (1-16:1, 2-18:1, 3-18:0) [endoplasmic reticulum membrane] → 0.859411 triglyceride backbone [endoplasmic reticulum membrane] + 0.254413 C16:1 chain [cytoplasm] + 0.284483 C18:0 chain [cytoplasm] + 0.282467 C18:1 chain [cytoplasm]. triglyceride (1-16:1, 2-18:1, 3-18:0) [endoplasmic reticulum membrane] SLIME rxn, no gene assigned. NOTES: pseudo-reaction part of the SLIMEr formalism (PR #112); units in mg/gDWh
- triglyceride (1-18:0, 2-16:1, 3-18:0) [endoplasmic reticulum membrane] → 0.861427 triglyceride backbone [endoplasmic reticulum membrane] + 0.254413 C16:1 chain [cytoplasm] + 0.568965 C18:0 chain [cytoplasm]. triglyceride (1-18:0, 2-16:1, 3-18:0) [endoplasmic reticulum membrane] SLIME rxn, no gene assigned. NOTES: pseudo-reaction part of the SLIMEr formalism (PR #112); units in mg/gDWh
- triglyceride (1-18:0, 2-18:1, 3-18:0) [endoplasmic reticulum membrane] → 0.889481 triglyceride backbone [endoplasmic reticulum membrane] + 0.568965 C18:0 chain [cytoplasm] + 0.282467 C18:1 chain [cytoplasm]. triglyceride (1-18:0, 2-18:1, 3-18:0) [endoplasmic reticulum membrane] SLIME rxn, no gene assigned. NOTES: pseudo-reaction part of the SLIMEr formalism (PR #112); units in mg/gDWh
- triglyceride (1-18:1, 2-16:1, 3-18:0) [endoplasmic reticulum membrane] → 0.859411 triglyceride backbone [endoplasmic reticulum membrane] + 0.254413 C16:1 chain [cytoplasm] + 0.284483 C18:0 chain [cytoplasm] + 0.282467 C18:1 chain [cytoplasm]. triglyceride (1-18:1, 2-16:1, 3-18:0) [endoplasmic reticulum membrane] SLIME rxn, no gene assigned. NOTES: pseudo-reaction part of the SLIMEr formalism (PR #112); units in mg/gDWh
- triglyceride (1-18:1, 2-18:1, 3-18:0) [endoplasmic reticulum membrane] → 0.887465 triglyceride backbone [endoplasmic reticulum membrane] + 0.284483 C18:0 chain [cytoplasm] + 0.564934 C18:1 chain [cytoplasm]. triglyceride (1-18:1, 2-18:1, 3-18:0) [endoplasmic reticulum membrane] SLIME rxn, no gene assigned. NOTES: pseudo-reaction part of the SLIMEr formalism (PR #112); units in mg/gDWh
- triglyceride (1-16:0, 2-16:1, 3-18:1) [endoplasmic reticulum membrane] → 0.831358 triglyceride backbone [endoplasmic reticulum membrane] + 0.256429 C16:0 chain [cytoplasm] + 0.254413 C16:1 chain [cytoplasm] + 0.282467 C18:1 chain [cytoplasm]. triglyceride (1-16:0, 2-16:1, 3-18:1) [endoplasmic reticulum membrane] SLIME rxn, no gene assigned. NOTES: pseudo-reaction part of the SLIMEr formalism (PR #112); units in mg/gDWh
- triglyceride (1-16:0, 2-18:1, 3-18:1) [endoplasmic reticulum membrane] → 0.859411 triglyceride backbone [endoplasmic reticulum membrane] + 0.256429 C16:0 chain [cytoplasm] + 0.564934 C18:1 chain [cytoplasm]. triglyceride (1-16:0, 2-18:1, 3-18:1) [endoplasmic reticulum membrane] SLIME rxn, no gene assigned. NOTES: pseudo-reaction part of the SLIMEr formalism (PR #112); units in mg/gDWh
- triglyceride (1-16:1, 2-16:1, 3-18:1) [endoplasmic reticulum membrane] → 0.829342 triglyceride backbone [endoplasmic reticulum membrane] + 0.508826 C16:1 chain [cytoplasm] + 0.282467 C18:1 chain [cytoplasm]. triglyceride (1-16:1, 2-16:1, 3-18:1) [endoplasmic reticulum membrane] SLIME rxn, no gene assigned. NOTES: pseudo-reaction part of the SLIMEr formalism (PR #112); units in mg/gDWh
- triglyceride (1-16:1, 2-18:1, 3-18:1) [endoplasmic reticulum membrane] → 0.857395 triglyceride backbone [endoplasmic reticulum membrane] + 0.254413 C16:1 chain [cytoplasm] + 0.564934 C18:1 chain [cytoplasm]. triglyceride (1-16:1, 2-18:1, 3-18:1) [endoplasmic reticulum membrane] SLIME rxn, no gene assigned. NOTES: pseudo-reaction part of the SLIMEr formalism (PR #112); units in mg/gDWh
- triglyceride (1-18:0, 2-16:1, 3-18:1) [endoplasmic reticulum membrane] → 0.859411 triglyceride backbone [endoplasmic reticulum membrane] + 0.254413 C16:1 chain [cytoplasm] + 0.284483 C18:0 chain [cytoplasm] + 0.282467 C18:1 chain [cytoplasm]. triglyceride (1-18:0, 2-16:1, 3-18:1) [endoplasmic reticulum membrane] SLIME rxn, no gene assigned. NOTES: pseudo-reaction part of the SLIMEr formalism (PR #112); units in mg/gDWh
- triglyceride (1-18:0, 2-18:1, 3-18:1) [endoplasmic reticulum membrane] → 0.887465 triglyceride backbone [endoplasmic reticulum membrane] + 0.284483 C18:0 chain [cytoplasm] + 0.564934 C18:1 chain [cytoplasm]. triglyceride (1-18:0, 2-18:1, 3-18:1) [endoplasmic reticulum membrane] SLIME rxn, no gene assigned. NOTES: pseudo-reaction part of the SLIMEr formalism (PR #112); units in mg/gDWh
- triglyceride (1-18:1, 2-16:1, 3-18:1) [endoplasmic reticulum membrane] → 0.857395 triglyceride backbone [endoplasmic reticulum membrane] + 0.254413 C16:1 chain [cytoplasm] + 0.564934 C18:1 chain [cytoplasm]. triglyceride (1-18:1, 2-16:1, 3-18:1) [endoplasmic reticulum membrane] SLIME rxn, no gene assigned. NOTES: pseudo-reaction part of the SLIMEr formalism (PR #112); units in mg/gDWh
- triglyceride (1-18:1, 2-18:1, 3-18:1) [endoplasmic reticulum membrane] → 0.885449 triglyceride backbone [endoplasmic reticulum membrane] + 0.8474 C18:1 chain [cytoplasm]. triglyceride (1-18:1, 2-18:1, 3-18:1) [endoplasmic reticulum membrane] SLIME rxn, no gene assigned. NOTES: pseudo-reaction part of the SLIMEr formalism (PR #112); units in mg/gDWh
- (1->3)-beta-D-glucan [cell envelope] → (1->3)-beta-D-glucan [cytoplasm]. (1->3)-beta-D-glucan transport, no gene assigned.
- (1->3)-beta-D-glucan [cytoplasm] → (1->3)-beta-D-glucan [cell envelope]. (1->3)-beta-D-glucan transport (reversible), no gene assigned.
- 1D-myo-inositol 1-phosphate [endoplasmic reticulum] → 1D-myo-inositol 1-phosphate [cytoplasm]. 1D-myo-inositol 1-phosphate transport, no gene assigned.
- 1D-myo-inositol 1-phosphate [cytoplasm] → 1D-myo-inositol 1-phosphate [endoplasmic reticulum]. 1D-myo-inositol 1-phosphate transport (reversible), no gene assigned.
- 7-phospho-2-dehydro-3-deoxy-D-arabino-heptonic acid [cytoplasm] → 7-phospho-2-dehydro-3-deoxy-D-arabino-heptonic acid [mitochondrion]. 2-dehydro-3-deoxy-D-arabino-heptonate7-phohsphate transport, no gene assigned.
- 7-phospho-2-dehydro-3-deoxy-D-arabino-heptonic acid [mitochondrion] → 7-phospho-2-dehydro-3-deoxy-D-arabino-heptonic acid [cytoplasm]. 2-dehydro-3-deoxy-D-arabino-heptonate7-phohsphate transport (reversible), no gene assigned.
- 2-dehydropantoate [cytoplasm] → 2-dehydropantoate [mitochondrion]. 2-dehydropantoate transport, no gene assigned.
- 2-dehydropantoate [mitochondrion] → 2-dehydropantoate [cytoplasm]. 2-dehydropantoate transport (reversible), no gene assigned.
- 2-isopropylmalate [cytoplasm] → 2-isopropylmalate [extracellular]. 2-isopropylmalate transport, no gene assigned.
- 2-isopropylmalate [extracellular] → 2-isopropylmalate [cytoplasm]. 2-isopropylmalate transport (reversible), no gene assigned.
- 2-isopropylmalate [cytoplasm] → 2-isopropylmalate [mitochondrion]. 2-isopropylmalate transport, encoded by A0A0L8RFJ0_SACEU.
- 2-isopropylmalate [mitochondrion] → 2-isopropylmalate [cytoplasm]. 2-isopropylmalate transport (reversible), encoded by A0A0L8RFJ0_SACEU.
- 2-methylbutanol [cytoplasm] → 2-methylbutanol [extracellular]. 2-methyl-1-butanol transport, no gene assigned.
- 2-methylbutanol [extracellular] → 2-methylbutanol [cytoplasm]. 2-methyl-1-butanol transport (reversible), no gene assigned.
- 2-methylbutanol [cytoplasm] → 2-methylbutanol [mitochondrion]. 2-methyl-1-butanol transport, no gene assigned.
- 2-methylbutanol [mitochondrion] → 2-methylbutanol [cytoplasm]. 2-methyl-1-butanol transport (reversible), no gene assigned.
- 2-methylbutanal [cytoplasm] → 2-methylbutanal [extracellular]. 2-methylbutanal transport, no gene assigned.
- 2-methylbutanal [extracellular] → 2-methylbutanal [cytoplasm]. 2-methylbutanal transport (reversible), no gene assigned.
- 2-methylbutanal [cytoplasm] → 2-methylbutanal [mitochondrion]. 2-methylbutanal transport, no gene assigned.
- 2-methylbutanal [mitochondrion] → 2-methylbutanal [cytoplasm]. 2-methylbutanal transport (reversible), no gene assigned.
- isobutyraldehyde [cytoplasm] → isobutyraldehyde [extracellular]. 2-methylpropanal transport, no gene assigned.
- isobutyraldehyde [extracellular] → isobutyraldehyde [cytoplasm]. 2-methylpropanal transport (reversible), no gene assigned.
- isobutyraldehyde [cytoplasm] → isobutyraldehyde [mitochondrion]. 2-methylpropanal transport, no gene assigned.
- isobutyraldehyde [mitochondrion] → isobutyraldehyde [cytoplasm]. 2-methylpropanal transport (reversible), no gene assigned.
- 2-phenylethanol [extracellular] → 2-phenylethanol [cytoplasm]. 2-phenylethanol transport, no gene assigned.
- 2-phenylethanol [cytoplasm] → 2-phenylethanol [extracellular]. 2-phenylethanol transport (reversible), no gene assigned.
- 2-phenylethanol [cytoplasm] → 2-phenylethanol [mitochondrion]. 2-phenylethanol transport (reversible), no gene assigned.
- 2-phenylethanol [mitochondrion] → 2-phenylethanol [cytoplasm]. 2-phenylethanol transport, no gene assigned.
- (2S)-2-isopropyl-3-oxosuccinate [cytoplasm] → (2S)-2-isopropyl-3-oxosuccinate [mitochondrion]. 3-carboxy-4-methyl-2-oxopentanoate transport, no gene assigned.
- (2S)-2-isopropyl-3-oxosuccinate [mitochondrion] → (2S)-2-isopropyl-3-oxosuccinate [cytoplasm]. 3-carboxy-4-methyl-2-oxopentanoate transport (reversible), no gene assigned.
- (S)-3-methyl-2-oxopentanoate [cytoplasm] → (S)-3-methyl-2-oxopentanoate [mitochondrion]. 3-methyl-2-oxopentanoate transport, no gene assigned.
- (S)-3-methyl-2-oxopentanoate [mitochondrion] → (S)-3-methyl-2-oxopentanoate [cytoplasm]. 3-methyl-2-oxopentanoate transport (reversible), no gene assigned.
- (S)-3-methyl-2-oxopentanoate [cytoplasm] → (S)-3-methyl-2-oxopentanoate [extracellular]. 3-methyl-oxopentanoate trasport (reversible), no gene assigned.
- (S)-3-methyl-2-oxopentanoate [extracellular] → (S)-3-methyl-2-oxopentanoate [cytoplasm]. 3-methyl-oxopentanoate trasport, no gene assigned.
- 3-methylbutanal [cytoplasm] → 3-methylbutanal [extracellular]. 3-methylbutanal transport, no gene assigned.
- 3-methylbutanal [extracellular] → 3-methylbutanal [cytoplasm]. 3-methylbutanal transport (reversible), no gene assigned.
- 3-methylbutanal [cytoplasm] → 3-methylbutanal [mitochondrion]. 3-methylbutanal transport, no gene assigned.
- 3-methylbutanal [mitochondrion] → 3-methylbutanal [cytoplasm]. 3-methylbutanal transport (reversible), no gene assigned.
- 3-hexaprenyl-4-hydroxybenzoic acid [cytoplasm] → 3-hexaprenyl-4-hydroxybenzoic acid [mitochondrion]. 3-octaprenyl-4-hydroxybenzoate transport, no gene assigned.
- 3-hexaprenyl-4-hydroxybenzoic acid [mitochondrion] → 3-hexaprenyl-4-hydroxybenzoic acid [cytoplasm]. 3-octaprenyl-4-hydroxybenzoate transport (reversible), no gene assigned.
- 3-hexaprenyl-4-hydroxybenzoic acid + 0.5 oxygen → pmet_r_0043 in the cytoplasm. 3-hexaprenyl-4,5-dihydroxybenzoate hydroxylase (arm), encoded by A0A0L8RA24_SACEU or A0A0L8RPX8_SACEU.
- 4-hydroxy-2-oxoglutarate [cytoplasm] → 4-hydroxy-2-oxoglutarate [mitochondrion]. 4-hydroxy-2-oxoglutarate transport, no gene assigned.
- 4-hydroxy-2-oxoglutarate [mitochondrion] → 4-hydroxy-2-oxoglutarate [cytoplasm]. 4-hydroxy-2-oxoglutarate transport (reversible), no gene assigned.
- 4-hydroxy-2-oxoglutarate [cytoplasm] → 4-hydroxy-2-oxoglutarate [peroxisome]. 4-hydroxy-2-oxoglutarate transport, no gene assigned.
- 4-hydroxy-2-oxoglutarate [peroxisome] → 4-hydroxy-2-oxoglutarate [cytoplasm]. 4-hydroxy-2-oxoglutarate transport (reversible), no gene assigned.
- 7,8-diaminononanoate [extracellular] → 7,8-diaminononanoate [cytoplasm]. 7,8-diaminononanoate transport, no gene assigned.
- 7,8-diaminononanoate [cytoplasm] → 7,8-diaminononanoate [extracellular]. 7,8-diaminononanoate transport (reversible), no gene assigned.
- ceramide-1 (C24) [Golgi] → ceramide-1 (C24) [endoplasmic reticulum]. ceramide transport, no gene assigned.
- ceramide-1 (C24) [endoplasmic reticulum] → ceramide-1 (C24) [Golgi]. ceramide transport (reversible), no gene assigned.
- ceramide-1 (C24) [Golgi] → 0.652142 ceramide backbone [Golgi] + 0.284483 C18:0 chain [cytoplasm] + 0.368644 C24:0 chain [cytoplasm]. ceramide-1 (C24) [Golgi] SLIME rxn, no gene assigned. NOTES: pseudo-reaction part of the SLIMEr formalism (PR #112); units in mg/gDWh
- ceramide-2 (C24) [Golgi] → ceramide-2 (C24) [endoplasmic reticulum]. ceramide transport, no gene assigned.
- ceramide-2 (C24) [endoplasmic reticulum] → ceramide-2 (C24) [Golgi]. ceramide transport (reversible), no gene assigned.
- ceramide-2 (C24) [Golgi] → 0.668141 ceramide backbone [Golgi] + 0.284483 C18:0 chain [cytoplasm] + 0.368644 C24:0 chain [cytoplasm]. ceramide-2 (C24) [Golgi] SLIME rxn, no gene assigned. NOTES: pseudo-reaction part of the SLIMEr formalism (PR #112); units in mg/gDWh
- ceramide-1 (C26) [Golgi] → ceramide-1 (C26) [endoplasmic reticulum]. ceramide transport, no gene assigned.
- ceramide-1 (C26) [endoplasmic reticulum] → ceramide-1 (C26) [Golgi]. ceramide transport (reversible), no gene assigned.
- ceramide-1 (C26) [Golgi] → 0.680196 ceramide backbone [Golgi] + 0.284483 C18:0 chain [cytoplasm] + 0.396698 C26:0 chain [cytoplasm]. ceramide-1 (C26) [Golgi] SLIME rxn, no gene assigned. NOTES: pseudo-reaction part of the SLIMEr formalism (PR #112); units in mg/gDWh
- ceramide-2 (C26) [Golgi] → ceramide-2 (C26) [endoplasmic reticulum]. ceramide transport, no gene assigned.
- ceramide-2 (C26) [endoplasmic reticulum] → ceramide-2 (C26) [Golgi]. ceramide transport (reversible), no gene assigned.
- ceramide-2 (C26) [Golgi] → 0.696195 ceramide backbone [Golgi] + 0.284483 C18:0 chain [cytoplasm] + 0.396698 C26:0 chain [cytoplasm]. ceramide-2 (C26) [Golgi] SLIME rxn, no gene assigned. NOTES: pseudo-reaction part of the SLIMEr formalism (PR #112); units in mg/gDWh
- ATP + dCMP → ADP + dCDP in the cytoplasm. cytidylate kinase (dCMP), no gene assigned.
- dCDP [cytoplasm] → dCDP [nucleus]. dCDP transport, no gene assigned.
- dCDP [nucleus] → dCDP [cytoplasm]. dCDP transport (reversible), no gene assigned.
- ADP + dCDP → ATP + dCMP in the cytoplasm. cytidylate kinase (dCMP) (reversible), no gene assigned.
- D-arabinose [extracellular] → D-arabinose [cytoplasm]. D-arabinose transport, encoded by Saccharomyces_eubayanus@Seq_1250 or A0A0L8REI9_SACEU or Saccharomyces_eubayanus@Seq_1544 or A0A0L8RKY6_SACEU or A0A0L8RJZ8_SACEU or A0A0L8RJZ8_SACEU or Saccharomyces_eubayanus@Seq_2475 or A0A0L8RIK4_SACEU or A0A0L8RPF3_SACEU or A0A0L8RDZ5_SACEU or A0A0L8RPF3_SACEU or A0A0L8RIA4_SACEU or Saccharomyces_eubayanus@Seq_3765 or Saccharomyces_eubayanus@Seq_4101.
- D-arabinose + H+ + NADPH → NADP(+) + D-arabinitol in the cytoplasm. arabinose reductase (D-arabinose), encoded by A0A0L8RIB1_SACEU or A0A0L8RF08_SACEU. NOTES: added after the Biolog update (PR #149); D-arabinose_C Source
- NAD + D-arabinitol → D-xylulose + H+ + NADH in the cytoplasm. D-arabinitol:NAT 4-oxidoreductase (EC 1.1.1.11), no gene assigned. NOTES: added after the Biolog update (PR #149); rhea:17921;D-arabinose_C Source
- D-arabinose [cytoplasm] → D-arabinose [extracellular]. D-arabinose transport (reversible), encoded by Saccharomyces_eubayanus@Seq_1250 or A0A0L8REI9_SACEU or Saccharomyces_eubayanus@Seq_1544 or A0A0L8RKY6_SACEU or A0A0L8RJZ8_SACEU or A0A0L8RJZ8_SACEU or Saccharomyces_eubayanus@Seq_2475 or A0A0L8RIK4_SACEU or A0A0L8RPF3_SACEU or A0A0L8RDZ5_SACEU or A0A0L8RPF3_SACEU or A0A0L8RIA4_SACEU or Saccharomyces_eubayanus@Seq_3765 or Saccharomyces_eubayanus@Seq_4101.
- D-erythrose 4-phosphate [cytoplasm] → D-erythrose 4-phosphate [mitochondrion]. D-erythrose 4-phosphate transport, no gene assigned.
- D-erythrose 4-phosphate [mitochondrion] → D-erythrose 4-phosphate [cytoplasm]. D-erythrose 4-phosphate transport (reversible), no gene assigned.
- D-glucitol [extracellular] → D-glucitol [cytoplasm]. D-sorbitol transport, encoded by Saccharomyces_eubayanus@Seq_1250 or A0A0L8REI9_SACEU or Saccharomyces_eubayanus@Seq_1544 or A0A0L8RKY6_SACEU or A0A0L8RJZ8_SACEU or A0A0L8RJZ8_SACEU or Saccharomyces_eubayanus@Seq_2475 or A0A0L8RIK4_SACEU or A0A0L8RPF3_SACEU or A0A0L8RDZ5_SACEU or A0A0L8RPF3_SACEU or A0A0L8RIA4_SACEU or Saccharomyces_eubayanus@Seq_3765 or Saccharomyces_eubayanus@Seq_4101.
- D-glucitol [cytoplasm] → D-glucitol [extracellular]. D-sorbitol transport (reversible), encoded by Saccharomyces_eubayanus@Seq_1250 or A0A0L8REI9_SACEU or Saccharomyces_eubayanus@Seq_1544 or A0A0L8RKY6_SACEU or A0A0L8RJZ8_SACEU or A0A0L8RJZ8_SACEU or Saccharomyces_eubayanus@Seq_2475 or A0A0L8RIK4_SACEU or A0A0L8RPF3_SACEU or A0A0L8RDZ5_SACEU or A0A0L8RPF3_SACEU or A0A0L8RIA4_SACEU or Saccharomyces_eubayanus@Seq_3765 or Saccharomyces_eubayanus@Seq_4101.
- D-xylose [extracellular] → D-xylose [cytoplasm]. D-xylose transport, encoded by Saccharomyces_eubayanus@Seq_1250 or A0A0L8REI9_SACEU or Saccharomyces_eubayanus@Seq_1544 or A0A0L8RKY6_SACEU or A0A0L8RJZ8_SACEU or A0A0L8RJZ8_SACEU or Saccharomyces_eubayanus@Seq_2475 or A0A0L8RIK4_SACEU or A0A0L8RPF3_SACEU or A0A0L8RDZ5_SACEU or A0A0L8RPF3_SACEU or A0A0L8RIA4_SACEU or Saccharomyces_eubayanus@Seq_3765 or Saccharomyces_eubayanus@Seq_4101.
- D-xylose [cytoplasm] → D-xylose [extracellular]. D-xylose transport (reversible), encoded by Saccharomyces_eubayanus@Seq_1250 or A0A0L8REI9_SACEU or Saccharomyces_eubayanus@Seq_1544 or A0A0L8RKY6_SACEU or A0A0L8RJZ8_SACEU or A0A0L8RJZ8_SACEU or Saccharomyces_eubayanus@Seq_2475 or A0A0L8RIK4_SACEU or A0A0L8RPF3_SACEU or A0A0L8RDZ5_SACEU or A0A0L8RPF3_SACEU or A0A0L8RIA4_SACEU or Saccharomyces_eubayanus@Seq_3765 or Saccharomyces_eubayanus@Seq_4101.
- deamido-NAD(+) [cytoplasm] → deamido-NAD(+) [nucleus]. deamino-NAD+ diffusion, no gene assigned.
- deamido-NAD(+) [nucleus] → deamido-NAD(+) [cytoplasm]. deamino-NAD+ diffusion (reversible), no gene assigned.
- dihydrofolic acid [cytoplasm] → dihydrofolic acid [mitochondrion]. dihydrofolate transport, no gene assigned.
- dihydrofolic acid [mitochondrion] → dihydrofolic acid [cytoplasm]. dihydrofolate transport (reversible), no gene assigned.
- 7,8-dihydropteroate [cytoplasm] → 7,8-dihydropteroate [mitochondrion]. dihydropteroate transport, no gene assigned.
- 7,8-dihydropteroate [mitochondrion] → 7,8-dihydropteroate [cytoplasm]. dihydropteroate transport (reversible), no gene assigned.
- dihydroxyacetone phosphate [mitochondrion] → dihydroxyacetone phosphate [cytoplasm]. dihydroxyacetone phosphate transport, no gene assigned.
- dihydroxyacetone phosphate → methylglyoxal + phosphate in the cytoplasm. methylglyoxal synthase, no gene assigned.
- dihydroxyacetone phosphate [cytoplasm] → dihydroxyacetone phosphate [endoplasmic reticulum membrane]. dihydroxyacetone phosphate transport, cytoplasm-ER membrane, no gene assigned.
- dihydroxyacetone phosphate [endoplasmic reticulum membrane] → dihydroxyacetone phosphate [cytoplasm]. dihydroxyacetone phosphate transport, cytoplasm-ER membrane (reversible), no gene assigned.
- dihydroxyacetone phosphate [cytoplasm] → dihydroxyacetone phosphate [lipid particle]. dihydroxyacetone phosphate transport, cytoplasm-lipid particle, no gene assigned.
- dihydroxyacetone phosphate [lipid particle] → dihydroxyacetone phosphate [cytoplasm]. dihydroxyacetone phosphate transport, cytoplasm-lipid particle (reversible), no gene assigned.
- dihydroxyacetone phosphate [cytoplasm] → dihydroxyacetone phosphate [mitochondrion]. dihydroxyacetone phosphate transport (reversible), no gene assigned.
- dTTP [extracellular] → dTTP [cytoplasm]. dTTP uniport, no gene assigned.
- dTTP [cytoplasm] → dTTP [extracellular]. dTTP uniport (reversible), no gene assigned.
- dUDP [cytoplasm] → dUDP [nucleus]. dUDP diffusion, no gene assigned.
- dUDP [nucleus] → dUDP [cytoplasm]. dUDP diffusion (reversible), no gene assigned.
- ethanol [cytoplasm] → ethanol [extracellular]. ethanol transport, no gene assigned.
- ethanol [extracellular] → ethanol [cytoplasm]. ethanol transport (reversible), no gene assigned.
- ethanol [cytoplasm] → ethanol [mitochondrion]. ethanol transport, mitochondrial, no gene assigned.
- ethanol [mitochondrion] → ethanol [cytoplasm]. ethanol transport, mitochondrial (reversible), no gene assigned.
- farnesyl diphosphate [cytoplasm] → farnesyl diphosphate [mitochondrion]. farnesyl diphosphate transport, no gene assigned.
- farnesyl diphosphate [mitochondrion] → farnesyl diphosphate [cytoplasm]. farnesyl diphosphate transport (reversible), no gene assigned.
- farnesyl diphosphate [cytoplasm] → farnesyl diphosphate [lipid particle]. farnesyl diphosphate transport, no gene assigned. NOTES: added after Gapfilling (PR #185); MNXR99646
- farnesyl diphosphate [lipid particle] → farnesyl diphosphate [cytoplasm]. farnesyl diphosphate transport (reversible), no gene assigned. NOTES: added after Gapfilling (PR #185); MNXR99646
- decanoate [cytoplasm] → decanoate [peroxisome]. fatty acid transport, no gene assigned.
- decanoate [peroxisome] → decanoate [cytoplasm]. fatty acid transport (reversible), no gene assigned.
- decanoate [cytoplasm] → decanoate [extracellular]. decanoate (n-C10:0) transport (reversible), no gene assigned.
- decanoate [extracellular] → decanoate [cytoplasm]. decanoate (n-C10:0) transport, no gene assigned.
- laurate [cytoplasm] → laurate [peroxisome]. fatty acid transport, encoded by A0A0L8RFD6_SACEU and A0A0L8RAG0_SACEU.
- laurate [peroxisome] → laurate [cytoplasm]. fatty acid transport (reversible), encoded by A0A0L8RFD6_SACEU and A0A0L8RAG0_SACEU.
- laurate [cytoplasm] → laurate [endoplasmic reticulum membrane]. laurate transport, cytoplasm-ER membrane, no gene assigned.
- laurate [endoplasmic reticulum membrane] → laurate [lipid particle]. laurate transport, ER membrane-lipid particle, no gene assigned.
- laurate [lipid particle] → laurate [endoplasmic reticulum membrane]. laurate transport, ER membrane-lipid particle (reversible), no gene assigned.
- laurate [endoplasmic reticulum membrane] → laurate [cytoplasm]. laurate transport, cytoplasm-ER membrane (reversible), no gene assigned.
- laurate [cytoplasm] → laurate [extracellular]. laurate (n-C12:0) transport (reversible), no gene assigned.
- laurate [extracellular] → laurate [cytoplasm]. laurate (n-C12:0) transport, no gene assigned.
- myristate [cytoplasm] → myristate [peroxisome]. fatty acid transport, encoded by A0A0L8RFD6_SACEU and A0A0L8RAG0_SACEU.
- myristate [peroxisome] → myristate [cytoplasm]. fatty acid transport (reversible), encoded by A0A0L8RFD6_SACEU and A0A0L8RAG0_SACEU.